MapMan bin: Vesicle trafficking > post-Golgi trafficking > target membrane fusion > regulation > regulatory protein (alpha-SNAP/SEC17)
Species: Quercus lobata
Database: MapMan bin assignment (PLAZA 5.0)
Identifier: 22.3.5.2.5
Parent bin: Vesicle trafficking > post-Golgi trafficking > target membrane fusion > regulation

Genes assigned to this bin (2):
- ALPHA-SNAP2 (alpha-soluble NSF attachment protein 2)
- LOC115951232 (alpha-soluble NSF attachment protein-like)
